KBase model GCF_000144915.1: Reactions with no subsystem
Organism: Acidilobus saccharovorans 345-15
156 reactions and 59 genes.

reaction | equation | compartment | EC | gene rule | PMID
rxn05250_c0: FACOAL160(ISO) | ATP + CoA + fa6 -> PPi + AMP + fa6coa | cytosol | 6.2.1.3 | ASAC_RS02620 and ASAC_RS04665 | -
rxn00973_c0: citrate hydroxymutase | Citrate <-> Isocitrate | cytosol | 4.2.1.3 | acnA [ASAC_RS06745] | -
rxn13783_c0: DNA replication | -> DNA replication | cytosol | - | ASAC_RS02515 and dnaG [ASAC_RS06855] and ASAC_RS02200 | -
bio1_biomass: GramNegativeBiomass auto biomass | 35.5403 H2O + 40.1102 ATP + 0.00309647 NAD + 0.00309647 NADP + 0.00309647 CoA + 0.00309647 FAD + 0.00309647 Pyridoxal phosphate + 0.00309647 S-Adenosyl-L-methionine + 0.219088 L-Glutamate + 0.00309647 Heme + 0.00309647 Mn2+ + 0.50987 Glycine + 0.00309647 Zn2+ + 0.427934 L-Alanine + 0.135407 GTP + 0.285438 L-Lysine + 0.200831 L-Aspartate + 0.00309647 GSH + 0.00309647 Sulfate + 0.246697 L-Arginine + 0.0841036 CTP + 0.219088 L-Glutamine + 0.179456 L-Serine + 0.00309647 TPP + 0.00309647 Cu2+ + 0.127801 L-Methionine + 0.0908319 UTP + 0.00309647 Ca2+ + 0.0472019 L-Tryptophan + 0.154519 L-Phenylalanine + 0.120677 L-Tyrosine + 0.0761465 L-Cysteine + 0.00309647 Tetrahydrofolate + 0.00309647 Cl- + 0.375389 L-Leucine + 0.0137127 dATP + 0.00309647 Putrescine + 0.0792636 L-Histidine + 0.184355 L-Proline + 0.200831 L-Asparagine + 0.00309647 Co2+ + 0.352233 L-Valine + 0.211073 L-Threonine + 0.00309647 Calomide + 0.00309647 10-Formyltetrahydrofolate + 0.00309647 K+ + 0.00309647 Riboflavin + 0.0183263 dGTP + 0.00309647 Mg + 0.00309647 Spermidine + 0.241799 L-Isoleucine + 0.00309647 5-Methyltetrahydrofolate + 0.0183263 dCTP + 0.0137127 TTP + 0.00309647 Siroheme + 0.0250106 Bactoprenyl diphosphate + 0.00309647 Fe2+ + 0.00309647 fe3 + 0.00309647 ACP + 0.00309647 2-Demethylmenaquinone 8 + 0.0250106 core oligosaccharide lipid A + 0.00309647 Menaquinone 8 + 0.010648 phosphatidylethanolamine dioctadecanoyl + 0.010648 Phosphatidylglycerol dioctadecanoyl + 0.00309647 Ubiquinone-8 + 0.0250106 Peptidoglycan polymer (n subunits) + 0.010648 Diisoheptadecanoylphosphatidylethanolamine + 0.010648 Dianteisoheptadecanoylphosphatidylethanolamine + 0.010648 Diisoheptadecanoylphosphatidylglycerol + 0.010648 Dianteisoheptadecanoylphosphatidylglycerol + 0.010648 Stearoylcardiolipin (B. subtilis) + 0.010648 Isoheptadecanoylcardiolipin (B. subtilis) + 0.010648 Anteisoheptadecanoylcardiolipin (B. subtilis) + Protein biosynthesis + DNA replication + RNA transcription -> 40 ADP + 39.9969 Phosphate + 0.484596 PPi + 40 H+ + 0.00309647 Dimethylbenzimidazole + 0.00309647 Cobinamide + Biomass + 0.00309647 apo-ACP + 0.0250106 Peptidoglycan polymer (n-1 subunits) | cytosol | - | - | -
rxn10199_c0: Peptidoglycan subunit synthesis | Undecaprenyl-diphospho-N-acetylmuramoyl--N-acetylglucosamine-L-ala-D-glu-meso-2-6-diaminopimeloyl-D-ala-D-ala + Peptidoglycan polymer (n-1 subunits) -> Bactoprenyl diphosphate + Peptidoglycan polymer (n subunits) | cytosol | - | - | -
rxn12637_c0: aminopeptidase | H2O + gly-asp-L <-> Glycine + L-Aspartate | cytosol | 3.4.13.18 | map [ASAC_RS02270] or ASAC_RS04620 or ASAC_RS04025 or ASAC_RS04025 | -
rxn12846_c0: Gly-Phe aminopeptidase | H2O + Gly-Phe <-> Glycine + L-Phenylalanine | cytosol | 3.4.11.2 | map [ASAC_RS02270] or ASAC_RS04620 or ASAC_RS04025 or ASAC_RS04025 | -
rxn12641_c0: aminopeptidase | H2O + L-alanylglycine <-> Glycine + L-Alanine | cytosol | 3.4.13.18 | map [ASAC_RS02270] or ASAC_RS04620 or ASAC_RS04025 or ASAC_RS04025 | -
rxn12847_c0: Gly-Try aminopeptidase | H2O + Gly-Tyr <-> Glycine + L-Tyrosine | cytosol | 3.4.11.2 | map [ASAC_RS02270] or ASAC_RS04620 or ASAC_RS04025 or ASAC_RS04025 | -
rxn12646_c0: aminopeptidase | H2O + Gly-Gln <-> Glycine + L-Glutamine | cytosol | 3.4.13.18 | map [ASAC_RS02270] or ASAC_RS04620 or ASAC_RS04025 or ASAC_RS04025 | -
rxn12844_c0: Gly-Cys aminopeptidase | H2O + Gly-Cys <-> Glycine + L-Cysteine | cytosol | 3.4.11.2 | map [ASAC_RS02270] or ASAC_RS04620 or ASAC_RS04025 or ASAC_RS04025 | -
rxn12634_c0: methionyl aminopeptidase | H2O + gly-glu-L <-> L-Glutamate + Glycine | cytosol | - | map [ASAC_RS02270] or ASAC_RS04620 or ASAC_RS04025 or ASAC_RS04025 | -
rxn12640_c0: methionyl aminopeptidase | H2O + ala-L-glu-L <-> L-Glutamate + L-Alanine | cytosol | - | map [ASAC_RS02270] or ASAC_RS04620 or ASAC_RS04025 or ASAC_RS04025 | -
rxn02339_c0: 4-Hydroxy-L-glutamate:2-oxoglutarate aminotransferase | 2-Oxoglutarate + 4-Hydroxy-L-glutamate <-> L-Glutamate + 4-Hydroxy-2-oxoglutarate | cytosol | 2.6.1.23 | ASAC_RS03140 and ASAC_RS04145 | -
rxn12644_c0: methionyl aminopeptidase | H2O + ala-L-Thr-L <-> L-Alanine + L-Threonine | cytosol | - | map [ASAC_RS02270] or ASAC_RS04620 or ASAC_RS04025 or ASAC_RS04025 | -
rxn12639_c0: aminopeptidase | H2O + Ala-Gln <-> L-Alanine + L-Glutamine | cytosol | 3.4.13.18 | map [ASAC_RS02270] or ASAC_RS04620 or ASAC_RS04025 or ASAC_RS04025 | -
rxn12633_c0: aminopeptidase | H2O + ala-L-asp-L <-> L-Alanine + L-Aspartate | cytosol | 3.4.13.18 | map [ASAC_RS02270] or ASAC_RS04620 or ASAC_RS04025 or ASAC_RS04025 | -
rxn12642_c0: aminopeptidase | H2O + Ala-His <-> L-Alanine + L-Histidine | cytosol | 3.4.13.18 | map [ASAC_RS02270] or ASAC_RS04620 or ASAC_RS04025 or ASAC_RS04025 | -
rxn12636_c0: methionyl aminopeptidase | H2O + H+ + met-L-ala-L <-> L-Alanine + L-Methionine | cytosol | - | map [ASAC_RS02270] or ASAC_RS04620 or ASAC_RS04025 or ASAC_RS04025 | -
rxn12635_c0: aminopeptidase | H2O + Gly-Met <-> Glycine + L-Methionine | cytosol | 3.4.13.18 | map [ASAC_RS02270] or ASAC_RS04620 or ASAC_RS04025 or ASAC_RS04025 | -
rxn12845_c0: Gly-Leu aminopeptidase | H2O + Gly-Leu <-> Glycine + L-Leucine | cytosol | 3.4.11.2 | map [ASAC_RS02270] or ASAC_RS04620 or ASAC_RS04025 or ASAC_RS04025 | -
rxn12645_c0: methionyl aminopeptidase | H2O + gly-asn-L <-> Glycine + L-Asparagine | cytosol | - | map [ASAC_RS02270] or ASAC_RS04620 or ASAC_RS04025 or ASAC_RS04025 | -
rxn13143_c0: Threonine dehydrogenase | NADH + Acetate + Glycine + 2 H+ -> H2O + NAD + L-Threonine | cytosol | - | - | -
rxn05227_c0: Aspartate oxidase | FAD + L-Aspartate -> FADH2 + Iminoaspartate | cytosol | - | - | -
rxn11258_c0: para-aminobenzoate synthetase component II | L-Glutamine + Chorismate -> Pyruvate + L-Glutamate + H+ + ABEE | cytosol | - | - | -
rxn05938_c0: pyruvate ferredoxin oxidoreductase | CO2 + Acetyl-CoA + H+ + Reducedferredoxin <-> CoA + Pyruvate + Oxidizedferredoxin | cytosol | 1.2.7.1 | (ASAC_RS05345 and ASAC_RS00470) or (ASAC_RS00485 and porB [ASAC_RS05330]) or (ASAC_RS05335 and ASAC_RS00480) or ASAC_RS07950 [ASAC_RS05340] | -
rxn02185_c0: 2-Acetolactate pyruvate-lyase (carboxylating) | TPP + ALCTT <-> Pyruvate + 2-Hydroxyethyl-ThPP | cytosol | 2.2.1.6 | ASAC_RS01210 | -
rxn04092_c0: D-alanine:oxygen oxidoreductase (deaminating) | NH3 + Pyruvate + H2O2 -> H2O + O2 + D-Alanine | cytosol | 1.4.3.19, 1.4.3.3 | - | -
rxn03194_c0: (S)-2-Aceto-2-hydroxybutanoate pyruvate-lyase (carboxylating) | 2-Oxobutyrate + 2-Hydroxyethyl-ThPP <-> TPP + 2-Aceto-2-hydroxybutanoate | cytosol | 2.2.1.6 | ASAC_RS01210 | -
rxn05418_c0: 8-methyl-3-oxo-nonanoyl-ACP:NADP+ oxidoreductase | NADPH + H+ + 8-methyl-3-oxo-nonanoyl-ACP <-> NADP + 8-methyl-3-hydroxy-nonanoyl-ACP | cytosol | 1.1.1.0 | ASAC_RS04205 and ASAC_RS06020 and ASAC_RS02880 | -
rxn10060_c0: NAD kinase (dTTP) | NAD + TTP <-> NADP + H+ + dTDP | cytosol | 2.7.1.23 | ASAC_RS02055 | -
rxn12638_c0: methionyl aminopeptidase | H2O + gly-pro-L -> Glycine + L-Proline | cytosol | - | map [ASAC_RS02270] or ASAC_RS04620 or ASAC_RS04025 or ASAC_RS04025 | -
rxn02268_c0: (S)-2-methylbutanoyl-CoA:oxygen 2,3-oxidoreductase | O2 + 2 2-Methylbutyryl-CoA <-> 2 H2O + 2 Tiglyl-CoA | cytosol | 1.3.99.2 | ASAC_RS05270 and ASAC_RS02975 | -
rxn05248_c0: FACOAL150(anteiso) | ATP + CoA + fa4 -> PPi + AMP + fa4coa | cytosol | 6.2.1.3 | ASAC_RS02620 and ASAC_RS04665 | -
rxn05461_c0: 3-Hydroxyoctodecanoyl-ACP:NADP+ oxidoreductase | NADPH + H+ + 3-Oxooctodecanoyl-ACP <-> NADP + 3-Hydroxyoctodecanoyl-ACP | cytosol | 1.1.1.0 | ASAC_RS04205 and ASAC_RS06020 and ASAC_RS02880 | -
rxn05410_c0: 4-methyl-3-oxo-pentanoyl-ACP:NADP+ oxidoreductase | NADPH + H+ + 4-methyl-3-oxo-pentanoyl-ACP <-> NADP + 4-methyl-3-hydroxy-pentanoyl-ACP | cytosol | 1.1.1.0 | ASAC_RS04205 and ASAC_RS06020 and ASAC_RS02880 | -
rxn05422_c0: 10-methyl-3-oxo-undecanoyl-ACP:NADP+ oxidoreductase | NADPH + H+ + 10-methyl-3-oxo-undecanoyl-ACP <-> NADP + 10-methyl-3-hydroxy-undecanoyl-ACP | cytosol | 1.1.1.0 | ASAC_RS04205 and ASAC_RS06020 and ASAC_RS02880 | -
rxn13784_c0: RNA transcription | -> RNA transcription | cytosol | - | ASAC_RS05165 | -
rxn12643_c0: aminopeptidase | H2O + Ala-Leu -> L-Alanine + L-Leucine | cytosol | 3.4.13.18 | map [ASAC_RS02270] or ASAC_RS04620 or ASAC_RS04025 or ASAC_RS04025 | -
rxn05251_c0: FACOAL170(anteiso) | ATP + CoA + fa12 -> PPi + AMP + fa12coa | cytosol | 6.2.1.3 | ASAC_RS02620 and ASAC_RS04665 | -
rxn10215_c0: anteisoheptadecanoyl-1-acylglycerol-3-phosphate O-acyltransferase | fa12coa + 1-anteisoheptadecanoyl-sn-glycerol 3-phosphate -> CoA + H+ + 1,2-dianteisoheptadecanoyl-sn-glycerol 3-phosphate | cytosol | 2.3.1.51 | - | -
rxn10221_c0: anteisoheptadecanoyl-phosphatidate cytidylyltransferase | CTP + 1,2-dianteisoheptadecanoyl-sn-glycerol 3-phosphate -> PPi + H+ + CDP-1,2-dianteisoheptadecanoylglycerol | cytosol | 2.7.7.41 | - | -
rxn10260_c0: anteisoheptadecanoyl-CDPdiacylglycerol:sn-glycerol-3-phosphate 3-phosphatidyltransferase | Glycerol-3-phosphate + CDP-1,2-dianteisoheptadecanoylglycerol <-> CMP + Dianteisoheptadecanoylphosphatidylglycerophosphate | cytosol | 2.7.8.5 | pgsA [ASAC_RS02860] | -
rxn10266_c0: anteisoheptadecanoyl-Phosphatidylglycerophosphate phosphohydrolase | H2O + Dianteisoheptadecanoylphosphatidylglycerophosphate -> Phosphate + H+ + Dianteisoheptadecanoylphosphatidylglycerol | cytosol | 3.1.3.27 | - | -
rxn10338_c0: anteisoheptadecanoyl-cardiolipin synthase | 2 Dianteisoheptadecanoylphosphatidylglycerol -> Glycerol + Anteisoheptadecanoylcardiolipin (B. subtilis) | cytosol | - | - | -
rxn10227_c0: anteisoheptadecanoyl-CDPdiacylglycerol-serine O-phosphatidyltransferase | L-Serine + CDP-1,2-dianteisoheptadecanoylglycerol -> CMP + 2 H+ + Dianteisoheptadecanoylphosphatidylserine | cytosol | 2.7.8.8 | - | -
rxn10233_c0: anteisoheptadecanoyl-phosphatidylserine decarboxylase | 2 H+ + Dianteisoheptadecanoylphosphatidylserine -> CO2 + Dianteisoheptadecanoylphosphatidylethanolamine | cytosol | 4.1.1.65 | - | -
rxn10206_c0: anteisoheptadecanoyl-glycerol-3-phosphate O-acyltransferase | Glycerol-3-phosphate + fa12coa -> CoA + 1-anteisoheptadecanoyl-sn-glycerol 3-phosphate | cytosol | 2.3.1.15 | - | -
rxn13782_c0: Protein biosynthesis | -> Protein biosynthesis | cytosol | - | gatA [ASAC_RS02390] and pheS [ASAC_RS01735] and ASAC_RS06945 and ASAC_RS01470 and alaS [ASAC_RS01265] and lysS [ASAC_RS00500] and serS [ASAC_RS01385] and ileS [ASAC_RS01770] and hisS [ASAC_RS07510] and asnS [ASAC_RS02110] and pheT [ASAC_RS01730] and aspS [ASAC_RS02350] and metG [ASAC_RS01215] and ASAC_RS02735 and ASAC_RS01480 and cysS [ASAC_RS01240] and ASAC_RS02650 and metG [ASAC_RS05415] and rplM [ASAC_RS05070] and ASAC_RS03995 and leuS [ASAC_RS05815] and ASAC_RS01750 and gatB [ASAC_RS02395] and ASAC_RS01710 | -
rxn05430_c0: 14-methyl-3-oxo-pentadecanoyl-ACP:NADP+ oxidoreductase | NADPH + H+ + 14-methyl-3-oxo-pentadecanoyl-ACP <-> NADP + 14-methyl-3-hydroxy-pentadecanoyl-ACP | cytosol | 1.1.1.0 | ASAC_RS04205 and ASAC_RS06020 and ASAC_RS02880 | -
rxn00265_c0: citrate oxaloacetate-lyase (forming acetate from the pro-S carboxymethyl group of citrate) | Citrate <-> Acetate + Oxaloacetate | cytosol | 4.1.3.6 | ASAC_RS07275 | -
rxn02187_c0: 2-Acetolactate methylmutase | ALCTT <-> 2-Oxo-3-hydroxyisovalerate | cytosol | 5.4.99.3 | ASAC_RS06915 | -
rxn04132_c0: rxn04132 | H2O + 5-Hydroxyisourate -> CO2 + H+ + (R)-Allantoin | cytosol | - | - | -
rxn05247_c0: FACOAL140(ISO) | ATP + CoA + fa1 -> PPi + AMP + fa1coa | cytosol | 6.2.1.3 | ASAC_RS02620 and ASAC_RS04665 | -
rxn09978_c0: beta-glucosidase (methyl-alpha-D-glucoside) | H2O + alpha-Methyl-D-glucoside <-> D-Glucose + Methanol | cytosol | 3.2.1.21 | ASAC_RS06985 | -
rxn09979_c0: beta-glucosidase | H2O + beta-Methylglucoside <-> D-Glucose + Methanol | cytosol | 3.2.1.21 | ASAC_RS06985 | -
rxn11932_c0: Nitrous-oxide:(acceptor) oxidoreductase (NO-forming) | Quinol + 2 NO <-> H2O + Chinone + Nitrous oxide | cytosol | 1.7.99.7 | ASAC_RS03285 | -
rxn05252_c0: FACOAL170(ISO) | ATP + CoA + fa11 -> PPi + AMP + fa11coa | cytosol | 6.2.1.3 | ASAC_RS02620 and ASAC_RS04665 | -
rxn10205_c0: isoheptadecanoyl-glycerol-3-phosphate O-acyltransferase | Glycerol-3-phosphate + fa11coa -> CoA + 1-isoheptadecanoyl-sn-glycerol 3-phosphate | cytosol | 2.3.1.15 | - | -
rxn10214_c0: isoheptadecanoyl-1-acylglycerol-3-phosphate O-acyltransferase | fa11coa + 1-isoheptadecanoyl-sn-glycerol 3-phosphate -> CoA + H+ + 1,2-diisoheptadecanoyl-sn-glycerol 3-phosphate | cytosol | 2.3.1.51 | - | -
rxn10220_c0: isoheptadecanoyl-phosphatidate cytidylyltransferase | CTP + 1,2-diisoheptadecanoyl-sn-glycerol 3-phosphate -> PPi + H+ + CDP-1,2-diisoheptadecanoylglycerol | cytosol | 2.7.7.41 | - | -
rxn10259_c0: isoheptadecanoyl-CDPdiacylglycerol:sn-glycerol-3-phosphate 3-phosphatidyltransferase | Glycerol-3-phosphate + CDP-1,2-diisoheptadecanoylglycerol <-> CMP + Diisoheptadecanoylphosphatidylglycerophosphate | cytosol | 2.7.8.5 | pgsA [ASAC_RS02860] | -
rxn10265_c0: isoheptadecanoyl-Phosphatidylglycerophosphate phosphohydrolase | H2O + Diisoheptadecanoylphosphatidylglycerophosphate -> Phosphate + H+ + Diisoheptadecanoylphosphatidylglycerol | cytosol | 3.1.3.27 | - | -
rxn10337_c0: isoheptadecanoyl-cardiolipin synthase | 2 Diisoheptadecanoylphosphatidylglycerol -> Glycerol + Isoheptadecanoylcardiolipin (B. subtilis) | cytosol | - | - | -
rxn10226_c0: isoheptadecanoyl-CDPdiacylglycerol-serine O-phosphatidyltransferase | L-Serine + CDP-1,2-diisoheptadecanoylglycerol -> CMP + 2 H+ + Diisoheptadecanoylphosphatidylserine | cytosol | 2.7.8.8 | - | -
rxn10232_c0: isoheptadecanoyl-phosphatidylserine decarboxylase | 2 H+ + Diisoheptadecanoylphosphatidylserine -> CO2 + Diisoheptadecanoylphosphatidylethanolamine | cytosol | 4.1.1.65 | - | -
rxn05249_c0: FACOAL150(ISO) | ATP + CoA + fa3 -> PPi + AMP + fa3coa | cytosol | 6.2.1.3 | ASAC_RS02620 and ASAC_RS04665 | -
rxn05414_c0: 6-methyl-3-oxo-heptanoyl-ACP:NADP+ oxidoreductase | NADPH + H+ + 6-methyl-3-oxo-heptanoyl-ACP <-> NADP + 6-methyl-3-hydroxy-heptanoyl-ACP | cytosol | 1.1.1.0 | ASAC_RS04205 and ASAC_RS06020 and ASAC_RS02880 | -
rxn05740_c0: 1,4-alpha-glucan-branching enzyme | Phosphate + Glycogen <-> Glucose-1-phosphate + glycogen(n-1) | cytosol | - | ASAC_RS05445 | -
rxn04133_c0: rxn04133 | H2O + 5-Hydroxyisourate -> CO2 + H+ + Allantoin | cytosol | - | - | -
rxn01819_c0: Nomega,Nomega'-dimethyl-L-arginine dimethylamidohydrolase | H2O + NG,NG-Dimethyl-L-arginine -> Citrulline + (CH3)2NH | cytosol | 3.5.3.18 | ASAC_RS00580 | -
rxn00399_c0: L-Arginine,NADPH:oxygen oxidoreductase (nitric-oxide-forming) | 2 H2O + NADP + H+ + 2 Citrulline + 2 NO -> NADPH + 3 O2 + 2 L-Arginine | cytosol | 1.14.13.39 | - | -
rxn09296_c0: hydrogen peroxide reductase (thioredoxin) | H2O2 + trdrd -> 2 H2O + trdox | cytosol | 1.11.1.- | ASAC_RS05850 | -
rxn01923_c0: 2-Methylpropanoyl-CoA:oxygen 2,3-oxidoreductase | O2 + 2 Isobutyryl-CoA -> 2 H2O + 2 Methacrylyl-CoA | cytosol | 1.3.99.2 | ASAC_RS05270 and ASAC_RS02975 | -
rxn05426_c0: 12-methyl-3-oxo-tridecanoyl-ACP:NADP+ oxidoreductase | NADPH + H+ + 12-methyl-3-oxo-tridecanoyl-ACP <-> NADP + 12-methyl-3-hydroxy-tridecanoyl-ACP | cytosol | 1.1.1.0 | ASAC_RS04205 and ASAC_RS06020 and ASAC_RS02880 | -
rxn11937_c0: Nitrogen:(NAD) oxidoreductase (N2O-forming) | H2O + NAD + N2 -> NADH + H+ + Nitrous oxide | cytosol | 1.7.99.6 | - | -
rxn14229_c0: sn-glycerol 3-phosphate:quinone oxidoreductase | Glycerone-phosphate + Quinol -> Glycerol-3-phosphate + Chinone | cytosol | 1.1.5.3 | - | -
rxn10262_c0: isopentadecanoyl-CDPdiacylglycerol:sn-glycerol-3-phosphate 3-phosphatidyltransferase | Glycerol-3-phosphate + CDP-1,2-diisopentadecanoylglycerol <-> CMP + Diisopentadecanoylphosphatidylglycerophosphate | cytosol | 2.7.8.5 | pgsA [ASAC_RS02860] | -
rxn10263_c0: anteisopentadecanoyl-CDPdiacylglycerol:sn-glycerol-3-phosphate 3-phosphatidyltransferase | Glycerol-3-phosphate + CDP-1,2-dianteisopentadecanoylglycerol <-> CMP + Dianteisopentadecanoylphosphatidylglycerophosphate | cytosol | 2.7.8.5 | pgsA [ASAC_RS02860] | -
rxn10264_c0: isohexadecanoyl-CDPdiacylglycerol:sn-glycerol-3-phosphate 3-phosphatidyltransferase | Glycerol-3-phosphate + CDP-1,2-diisohexadecanoylglycerol <-> CMP + Diisohexadecanoylphosphatidylglycerophosphate | cytosol | 2.7.8.5 | pgsA [ASAC_RS02860] | -
rxn10261_c0: isotetradecanoyl-CDPdiacylglycerol:sn-glycerol-3-phosphate 3-phosphatidyltransferase | Glycerol-3-phosphate + CDP-1,2-diisotetradecanoylglycerol <-> CMP + Diisotetradecanoylphosphatidylglycerophosphate | cytosol | 2.7.8.5 | pgsA [ASAC_RS02860] | -
rxn09637_c0: L-aminoadipate-semialdehyde dehydrogenase (NADH) | ATP + NADH + L-2-Aminoadipate -> NAD + PPi + AMP + 2-Aminoadipate 6-semialdehyde | cytosol | - | - | -
rxn07429_c0: L-lysine:oxygen 6-oxidoreductase (deaminating) | NH3 + H2O2 + 2-Aminoadipate 6-semialdehyde -> H2O + O2 + L-Lysine | cytosol | 1.4.3.20 | - | -
rxn01748_c0: Allantoin amidohydrolase | Allantoate -> H2O + Allantoin | cytosol | 3.5.2.5 | - | -
rxn09288_c0: tetradecenoyl-coa cis-trans isomerization | Tetradecenoyl-CoA -> H+ + (2E)-Tetradecenoyl-CoA | cytosol | 5.3.3.8 | - | -
rxn12224_c0: 2-octaprenyl-6-methoxyphenol hydroxylase | O2 + 2-Octaprenyl-6-methoxyphenol -> H2O + 2-Octaprenyl-6-methoxy-1,4-benzoquinone | cytosol | - | - | -
rxn00558_c0: D-glucose-6-phosphate aldose-ketose-isomerase | D-glucose-6-phosphate -> D-fructose-6-phosphate | cytosol | 5.3.1.9 | - | -
rxn00551_c0: diphosphate:D-fructose-6-phosphate 1-phosphotransferase | PPi + D-fructose-6-phosphate -> Phosphate + H+ + D-fructose-1,6-bisphosphate | cytosol | 2.7.1.90 | - | -
rxn10336_c0: stearoyl-cardiolipin synthase | 2 Phosphatidylglycerol dioctadecanoyl -> Glycerol + Stearoylcardiolipin (B. subtilis) | cytosol | - | - | -
rxn10213_c0: stearoyl-1-acylglycerol-3-phosphate O-acyltransferase | H+ + strcoa + 1-octadecanoyl-sn-glycerol 3-phosphate -> CoA + 1,2-dioctadecanoyl-sn-glycerol 3-phosphate | cytosol | 2.3.1.51 | - | -
rxn12239_c0: 4-hydroxy-benzyl-alcohol dehydrogenase | NAD + 4-Hydroxy-benzylalcohol -> NADH + H+ + p-Hydroxybenzaldehyde | cytosol | - | - | -
rxn09997_c0: 4-amino-5-hydroxymethyl-2-methylpyrimidine synthetase | H2O + AIR -> 0.5 O2 + Phosphate + H+ + Glycolaldehyde + Toxopyrimidine | cytosol | - | - | -
rxn01072_c0: Ethanolamine:oxygen oxidoreductase (deaminating) | NH3 + H2O2 + Glycolaldehyde -> H2O + O2 + Aminoethanol | cytosol | 1.4.3.8 | - | -
rxn00125_c0: S-Adenosyl-L-methionine hydrolase | H+ + 5-Methylthioadenosine + L-Homoserine -> H2O + S-Adenosyl-L-methionine | cytosol | 3.3.1.2 | - | -
rxn11944_c0: Methyltransferase | S-Adenosyl-L-methionine + Tetrahydropteroyltri-L-glutamate -> S-Adenosyl-homocysteine + H+ + 5-Methyltetrahydropteroyltri-L-glutamate | cytosol | 2.1.1.- | ASAC_RS01660 and ASAC_RS01655 | -
rxn12060_c0: rxn12060 | 2 S-Adenosyl-homocysteine + 2 H+ + Theophylline -> 2 S-Adenosyl-L-methionine + XAN | cytosol | - | - | -
rxn00050_c0: rxn00050 | 2 Hydantoin-propionate -> O2 + 2 H+ + 2 4-Imidazolone-5-propanoate | cytosol | 1.14.13.- | - | -
rxn04675_c0: menaquinone biosynthesis protein-related | 2-Oxoglutarate + H+ + Isochorismate -> CO2 + Pyruvate + SHCHC | cytosol | 2.5.1.64, 4.1.1.71, 4.1.3.- | - | -
rxn13846_c0: (3R)-3-Hydroxypalmitoyl-[acyl-carrier-protein] hydro-lyase | H2O + Tetradecenoyl-ACP -> HMA | cytosol | - | - | -
rxn12225_c0: 2-octaprenylphenol hydroxylase | O2 + 2 2-Octaprenylphenol -> 2 2-Octaprenyl-6-hydroxyphenol | cytosol | - | - | -
rxn12008_c0: rxn12008 | Isopentenyldiphosphate + all-trans-Heptaprenyl diphosphate -> PPi + H+ + Farnesylfarnesylgeraniol | cytosol | 2.5.1.- | - | -
rxn00703_c0: alpha-D-Glucose-1-phosphate:alpha-D-glucose-1-phosphate 4-alpha-D-glucosyltransferase (dephosphorylating) | 2 Phosphate + Maltose -> H2O + 2 Glucose-1-phosphate | cytosol | 2.4.1.139 | - | -
rxn05401_c0: 13-methyl-3-oxo-tetra-decanoyl-ACP:NADP+ oxidoreductase | NADPH + H+ + 13-methyl-3-oxo-tetra-decanoyl-ACP <-> NADP + 13-methyl-3-hydroxy-tetra-decanoyl-ACP | cytosol | 1.1.1.0 | ASAC_RS04205 and ASAC_RS06020 and ASAC_RS02880 | -
rxn05402_c0: 13-methyl-3-hydroxy-tetra-decanoyl-ACP hydro-lyase | 13-methyl-3-hydroxy-tetra-decanoyl-ACP -> H2O + 13-methyl-trans-tetra-dec-2-enoyl-ACP | cytosol | 4.2.1.0 | - | -
rxn05443_c0: 13-methyl-trans-tetra-dec-2-enoyl-ACP:NAD+ oxidoreductase (A-specific) | NADH + H+ + 13-methyl-trans-tetra-dec-2-enoyl-ACP -> NAD + 13-methyl-tetra-decanoyl-ACP | cytosol | 1.3.1.0 | - | -
rxn05404_c0: 13-methyl-tetra-decanoyl-ACP:malonyl-[acyl-carrier-protein] C-acyltransferase (decarboxylating) | Malonyl-acyl-carrierprotein- + 13-methyl-tetra-decanoyl-ACP -> CO2 + ACP + 15-methyl-3-oxo-hexa-decanoyl-ACP | cytosol | 2.3.1.0 | - | -
rxn05457_c0: [Acyl-carrier-protein] acetyltransferase | Myristoyl-CoA + ACP -> CoA + Myristoyl-ACP | cytosol | - | - | -
rxn05383_c0: 3-methylbutanoyl-CoA:[acyl-carrier-protein] transferase | Isovaleryl-CoA + ACP -> CoA + H+ + isovaleryl-ACP | cytosol | 2.3.1.0 | - | -
rxn05384_c0: 3-methylbutanoyl-ACP:malonyl-[acyl-carrier-protein] C-acyltransferase (decarboxylating) | Malonyl-acyl-carrierprotein- + isovaleryl-ACP -> CO2 + ACP + 5-methyl-3-oxo-hexanoyl-ACP | cytosol | 2.3.1.0 | - | -
rxn12933_c0: [Acyl-carrier-protein] acetyltransferase | Lauroyl-CoA + ACP -> CoA + Dodecanoyl-ACP | cytosol | - | - | -
rxn05358_c0: 2-methylbutanoyl-CoA:[acyl-carrier-protein] transferase | 2-Methylbutyryl-CoA + ACP -> CoA + H+ + 2-methylbutyryl-ACP | cytosol | 2.3.1.0 | - | -
rxn05359_c0: 4-methyl-3-oxo-hexanoyl-ACP:malonyl-[acyl-carrier-protein] C-acyltransferase (decarboxylating) | Malonyl-acyl-carrierprotein- + 2-methylbutyryl-ACP -> CO2 + ACP + 4-methyl-3-oxo-hexanoyl-ACP | cytosol | 2.3.1.0 | - | -
rxn05360_c0: 4-methyl-3-oxo-hexanoyl-ACP:NADP+ oxidoreductase | NADPH + H+ + 4-methyl-3-oxo-hexanoyl-ACP <-> NADP + 4-methyl-3-hydroxy-hexanoyl-ACP | cytosol | 1.1.1.0 | ASAC_RS04205 and ASAC_RS06020 and ASAC_RS02880 | -
rxn05361_c0: 4-methyl-3-hydroxy-hexanoyl-ACP hydro-lyase | 4-methyl-3-hydroxy-hexanoyl-ACP -> H2O + 4-methyl-trans-hex-2-enoyl-ACP | cytosol | 4.2.1.0 | - | -
rxn05433_c0: 4-methyl-trans-hex-2-enoyl-ACP:NAD+ oxidoreductase (A-specific) | NADH + H+ + 4-methyl-trans-hex-2-enoyl-ACP -> NAD + 4-methyl-hexanoyl-ACP | cytosol | 1.3.1.0 | - | -
rxn05363_c0: 4-methyl-hexanoyl-ACP:malonyl-[acyl-carrier-protein] C-acyltransferase (decarboxylating) | Malonyl-acyl-carrierprotein- + 4-methyl-hexanoyl-ACP -> CO2 + ACP + 6-methyl-3-oxo-octanoyl-ACP | cytosol | 2.3.1.0 | - | -
rxn05364_c0: 6-methyl-3-oxo-octanoyl-ACP:NADP+ oxidoreductase | NADPH + H+ + 6-methyl-3-oxo-octanoyl-ACP <-> NADP + 6-methyl-3-hydroxy-octanoyl-ACP | cytosol | 1.1.1.0 | ASAC_RS04205 and ASAC_RS06020 and ASAC_RS02880 | -
rxn05365_c0: 6-methyl-3-hydroxy-octanoyl-ACP hydro-lyase | 6-methyl-3-hydroxy-octanoyl-ACP -> H2O + 6-methyl-trans-oct-2-enoyl-ACP | cytosol | 4.2.1.0 | - | -
rxn05434_c0: 6-methyl-trans-oct-2-enoyl-ACP:NAD+ oxidoreductase (A-specific) | NADH + H+ + 6-methyl-trans-oct-2-enoyl-ACP -> NAD + 6-methyl-octanoyl-ACP | cytosol | 1.3.1.0 | - | -
rxn05367_c0: 6-methyl-octanoyl-ACP:malonyl-[acyl-carrier-protein] C-acyltransferase (decarboxylating) | Malonyl-acyl-carrierprotein- + 6-methyl-octanoyl-ACP -> CO2 + ACP + 8-methyl-3-oxo-decanoyl-ACP | cytosol | 2.3.1.0 | - | -
rxn05368_c0: 8-methyl-3-oxo-decanoyl-ACP:NADP+ oxidoreductase | NADPH + H+ + 8-methyl-3-oxo-decanoyl-ACP <-> NADP + 8-methyl-3-hydroxy-decanoyl-ACP | cytosol | 1.1.1.0 | ASAC_RS04205 and ASAC_RS06020 and ASAC_RS02880 | -
rxn05369_c0: 8-methyl-3-hydroxy-decanoyl-ACP hydro-lyase | 8-methyl-3-hydroxy-decanoyl-ACP -> H2O + 8-methyl-trans-dec-2-enoyl-ACP | cytosol | 4.2.1.0 | - | -
rxn05435_c0: 8-methyl-trans-dec-2-enoyl-ACP:NAD+ oxidoreductase (A-specific) | NADH + H+ + 8-methyl-trans-dec-2-enoyl-ACP -> NAD + 8-methyl-decanoyl-ACP | cytosol | 1.3.1.0 | - | -
rxn05371_c0: 8-methyl-decanoyl-ACP:malonyl-[acyl-carrier-protein] C-acyltransferase (decarboxylating) | Malonyl-acyl-carrierprotein- + 8-methyl-decanoyl-ACP -> CO2 + ACP + 10-methyl-3-oxo-dodecanoyl-ACP | cytosol | 2.3.1.0 | - | -
rxn05372_c0: 10-methyl-3-oxo-dodecanoyl-ACP:NADP+ oxidoreductase | NADPH + H+ + 10-methyl-3-oxo-dodecanoyl-ACP <-> NADP + 10-methyl-3-hydroxy-dodecanoyl-ACP | cytosol | 1.1.1.0 | ASAC_RS04205 and ASAC_RS06020 and ASAC_RS02880 | -
rxn05373_c0: 10-methyl-3-hydroxy-dodecanoyl-ACP hydro-lyase | 10-methyl-3-hydroxy-dodecanoyl-ACP -> H2O + 10-methyl-trans-dodec-2-enoyl-ACP | cytosol | 4.2.1.0 | - | -
rxn05436_c0: 10-methyl-trans-dodec-2-enoyl-ACP:NAD+ oxidoreductase (A-specific) | NADH + H+ + 10-methyl-trans-dodec-2-enoyl-ACP -> NAD + 10-methyl-dodecanoyl-ACP | cytosol | 1.3.1.0 | - | -
rxn05375_c0: 10-methyl-dodecanoyl-ACP:malonyl-[acyl-carrier-protein] C-acyltransferase (decarboxylating) | Malonyl-acyl-carrierprotein- + 10-methyl-dodecanoyl-ACP -> CO2 + ACP + 12-methyl-3-oxo-tetra-decanoyl-ACP | cytosol | 2.3.1.0 | - | -
rxn05376_c0: 12-methyl-3-oxo-tetra-decanoyl-ACP:NADP+ oxidoreductase | NADPH + H+ + 12-methyl-3-oxo-tetra-decanoyl-ACP <-> NADP + 12-methyl-3-hydroxy-tetra-decanoyl-ACP | cytosol | 1.1.1.0 | ASAC_RS04205 and ASAC_RS06020 and ASAC_RS02880 | -
rxn05377_c0: 12-methyl-3-hydroxy-tetra-decanoyl-ACP hydro-lyase | 12-methyl-3-hydroxy-tetra-decanoyl-ACP -> H2O + 12-methyl-trans-tetra-dec-2-enoyl-ACP | cytosol | 4.2.1.0 | - | -
rxn05437_c0: 12-methyl-trans-tetra-dec-2-enoyl-ACP:NAD+ oxidoreductase (A-specific) | NADH + H+ + 12-methyl-trans-tetra-dec-2-enoyl-ACP -> NAD + 12-methyl-tetra-decanoyl-ACP | cytosol | 1.3.1.0 | - | -
rxn05379_c0: 12-methyl-tetra-decanoyl-ACP:malonyl-[acyl-carrier-protein] C-acyltransferase (decarboxylating) | Malonyl-acyl-carrierprotein- + 12-methyl-tetra-decanoyl-ACP -> CO2 + ACP + 14-methyl-3-oxo-hexa-decanoyl-ACP | cytosol | 2.3.1.0 | - | -
rxn05380_c0: 14-methyl-3-oxo-hexa-decanoyl-ACP:NADP+ oxidoreductase | NADPH + H+ + 14-methyl-3-oxo-hexa-decanoyl-ACP <-> NADP + 14-methyl-3-hydroxy-hexa-decanoyl-ACP | cytosol | 1.1.1.0 | ASAC_RS04205 and ASAC_RS06020 and ASAC_RS02880 | -
rxn05381_c0: 14-methyl-3-hydroxy-hexa-decanoyl-ACP hydro-lyase | 14-methyl-3-hydroxy-hexa-decanoyl-ACP -> H2O + 14-methyl-trans-hexa-dec-2-enoyl-ACP | cytosol | 4.2.1.0 | - | -
rxn05438_c0: 14-methyl-trans-hexa-dec-2-enoyl-ACP:NAD+ oxidoreductase (A-specific) | NADH + H+ + 14-methyl-trans-hexa-dec-2-enoyl-ACP -> NAD + 14-methyl-hexa-decanoyl-ACP | cytosol | 1.3.1.0 | - | -
rxn05452_c0: 14-methyl-hexa-decanoyl-ACP:[acyl-carrier-protein] transferase | CoA + 2 H+ + 14-methyl-hexa-decanoyl-ACP -> fa12coa + ACP | cytosol | 2.3.1.0 | - | -
rxn05385_c0: 5-methyl-3-oxo-hexanoyl-ACP:NADP+ oxidoreductase | NADPH + H+ + 5-methyl-3-oxo-hexanoyl-ACP <-> NADP + 5-methyl-3-hydroxy-hexanoyl-ACP | cytosol | 1.1.1.0 | ASAC_RS04205 and ASAC_RS06020 and ASAC_RS02880 | -
rxn05386_c0: 5-methyl-3-hydroxy-hexanoyl-ACP hydro-lyase | 5-methyl-3-hydroxy-hexanoyl-ACP -> H2O + 5-methyl-trans-hex-2-enoyl-ACP | cytosol | 4.2.1.0 | - | -
rxn05439_c0: 5-methyl-trans-hex-2-enoyl-ACP:NAD+ oxidoreductase (A-specific) | NADH + H+ + 5-methyl-trans-hex-2-enoyl-ACP -> NAD + 5-methyl-hexanoyl-ACP | cytosol | 1.3.1.0 | - | -
rxn05388_c0: 5-methyl-hexanoyl-ACP:malonyl-[acyl-carrier-protein] C-acyltransferase (decarboxylating) | Malonyl-acyl-carrierprotein- + 5-methyl-hexanoyl-ACP -> CO2 + ACP + 7-methyl-3-oxo-octanoyl-ACP | cytosol | 2.3.1.0 | - | -
rxn05389_c0: 7-methyl-3-oxo-octanoyl-ACP:NADP+ oxidoreductase | NADPH + H+ + 7-methyl-3-oxo-octanoyl-ACP <-> NADP + 7-methyl-3-hydroxy-octanoyl-ACP | cytosol | 1.1.1.0 | ASAC_RS04205 and ASAC_RS06020 and ASAC_RS02880 | -
rxn05390_c0: 7-methyl-3-hydroxy-octanoyl-ACP hydro-lyase | 7-methyl-3-hydroxy-octanoyl-ACP -> H2O + 7-methyl-trans-oct-2-enoyl-ACP | cytosol | 4.2.1.0 | - | -
rxn05440_c0: 7-methyl-trans-oct-2-enoyl-ACP:NAD+ oxidoreductase (A-specific) | NADH + H+ + 7-methyl-trans-oct-2-enoyl-ACP -> NAD + 7-methyl-octanoyl-ACP | cytosol | 1.3.1.0 | - | -
rxn05392_c0: 7-methyl-octanoyl-ACP:malonyl-[acyl-carrier-protein] C-acyltransferase (decarboxylating) | Malonyl-acyl-carrierprotein- + 7-methyl-octanoyl-ACP -> CO2 + ACP + 9-methyl-3-oxo-decanoyl-ACP | cytosol | 2.3.1.0 | - | -
rxn05393_c0: 9-methyl-3-oxo-decanoyl-ACP:NADP+ oxidoreductase | NADPH + H+ + 9-methyl-3-oxo-decanoyl-ACP <-> NADP + 9-methyl-3-hydroxy-decanoyl-ACP | cytosol | 1.1.1.0 | ASAC_RS04205 and ASAC_RS06020 and ASAC_RS02880 | -
rxn05394_c0: 9-methyl-3-hydroxy-decanoyl-ACP hydro-lyase | 9-methyl-3-hydroxy-decanoyl-ACP -> H2O + 9-methyl-trans-dec-2-enoyl-ACP | cytosol | 4.2.1.0 | - | -
rxn05441_c0: 9-methyl-trans-dec-2-enoyl-ACP:NAD+ oxidoreductase (A-specific) | NADH + H+ + 9-methyl-trans-dec-2-enoyl-ACP -> NAD + 9-methyl-decanoyl-ACP | cytosol | 1.3.1.0 | - | -
rxn05396_c0: 9-methyl-decanoyl-ACP:malonyl-[acyl-carrier-protein] C-acyltransferase (decarboxylating) | Malonyl-acyl-carrierprotein- + 9-methyl-decanoyl-ACP -> CO2 + ACP + 11-methyl-3-oxo-dodecanoyl-ACP | cytosol | 2.3.1.0 | - | -
rxn05397_c0: 11-methyl-3-oxo-dodecanoyl-ACP:NADP+ oxidoreductase | NADPH + H+ + 11-methyl-3-oxo-dodecanoyl-ACP <-> NADP + 11-methyl-3-hydroxy-dodecanoyl-ACP | cytosol | 1.1.1.0 | ASAC_RS04205 and ASAC_RS06020 and ASAC_RS02880 | -
rxn05398_c0: 11-methyl-3-hydroxy-dodecanoyl-ACP hydro-lyase | 11-methyl-3-hydroxy-dodecanoyl-ACP -> H2O + 11-methyl-trans-dodec-2-enoyl-ACP | cytosol | 4.2.1.0 | - | -
rxn05442_c0: 11-methyl-trans-dodec-2-enoyl-ACP:NAD+ oxidoreductase (A-specific) | NADH + H+ + 11-methyl-trans-dodec-2-enoyl-ACP -> NAD + 11-methyl-dodecanoyl-ACP | cytosol | 1.3.1.0 | - | -
rxn05400_c0: 11-methyl-dodecanoyl-ACP:malonyl-[acyl-carrier-protein] C-acyltransferase (decarboxylating) | Malonyl-acyl-carrierprotein- + 11-methyl-dodecanoyl-ACP -> CO2 + ACP + 13-methyl-3-oxo-tetra-decanoyl-ACP | cytosol | 2.3.1.0 | - | -
rxn05405_c0: 15-methyl-3-oxo-hexa-decanoyl-ACP:NADP+ oxidoreductase | NADPH + H+ + 15-methyl-3-oxo-hexa-decanoyl-ACP <-> NADP + 15-methyl-3-hydroxy-hexa-decanoyl-ACP | cytosol | 1.1.1.0 | ASAC_RS04205 and ASAC_RS06020 and ASAC_RS02880 | -
rxn05406_c0: 15-methyl-3-hydroxy-hexa-decanoyl-ACP hydro-lyase | 15-methyl-3-hydroxy-hexa-decanoyl-ACP -> H2O + 15-methyl-trans-hexa-dec-2-enoyl-ACP | cytosol | 4.2.1.0 | - | -
rxn05444_c0: 15-methyl-trans-hexa-dec-2-enoyl-ACP:NAD+ oxidoreductase (A-specific) | NADH + H+ + 15-methyl-trans-hexa-dec-2-enoyl-ACP -> NAD + 15-methyl-hexa-decanoyl-ACP | cytosol | 1.3.1.0 | - | -
rxn05454_c0: 15-methyl-hexa-decanoyl-ACP:[acyl-carrier-protein] transferase | CoA + 2 H+ + 15-methyl-hexa-decanoyl-ACP -> fa11coa + ACP | cytosol | 2.3.1.0 | - | -